A KEGG organism pathway
Organism: Candidatus Ornithobacterium hominis (Prokaryotes > Bacteria > Bacteroidota > Ornithobacterium)
The steps and any description are KEGG's general ones. This genome's genes are matched to them by orthology.
Only part of this genome's gene assignments is listed here.

[Genes]
* MSHRCOH1_05280: Sialidase [K01186; EC 3.2.1.18]
* MSHRCOH1_04330: Alpha-L-fucosidase [K01206; EC 3.2.1.51]
* MSHRCOH1_05610: Beta-hexosaminidase [K12373; EC 3.2.1.52]
* MSHRCOH1_08155: Beta-hexosaminidase [K12373; EC 3.2.1.52]
* MSHRCOH1_06295: Glyco-hyd-65N-2 domain-containing protein [K15923; EC 3.2.1.51]

This pathway is Other glycan degradation - Candidatus Ornithobacterium hominis.
KEGG pathway ohm00511
Class: Metabolism > Glycan biosynthesis and metabolism
